Cysteine biosynthesis in Halanaerobium hydrogeniformans sapolanicus

Genome GCF_000166415.1 (Clostridia); 2 of 8 orthologous groups present.

- CysE, Serine acetyltransferase (COG1045; EC 2.3.1.30): HALSA_RS11995 (WP_013406807.1, 218 aa)
  L-serine + acetyl-CoA = O-acetyl-L-serine + CoA
- CysK, Cysteine synthase (COG0031; EC 2.5.1.47): HALSA_RS08750 (WP_013406216.1, 306 aa), HALSA_RS10845 (WP_013406598.1, 493 aa), HALSA_RS11990 (WP_013406806.1, 303 aa)
  O-acetyl-L-serine + hydrogen sulfide = L-cysteine + acetate
Not found in this genome: CysN (COG2895), MET3 (COG2046), CysC (COG0529), CysH (COG0175), CysJ (COG0369), CysI (COG0155)
